# Multi-process regulation > Programmed Cell Death (PCD) system > PCD regulatory protein (CAD1)

Organism: Punica granatum
Source: MapMan bin assignment (PLAZA 5.0)

Genes assigned to this bin (2):
- PGR031G0241
- PGR101G0005

Identifier: 27.2.11
Parent bin: Multi-process regulation > Programmed Cell Death (PCD) system
